Organism: Pseudoalteromonas byunsanensis. Proteins placed by automatic annotation (unreviewed entries).

Sub-pathway: L-kynurenine from L-tryptophan
Step 1 of 2: tryptophan 2,3-dioxygenase (EC 1.13.11.11). Genes: kynA (BIW53_19300, A0A1S1MX69)
  L-tryptophan + O2 = N-formyl-L-kynurenine [RHEA:24536]

Pathway: L-tryptophan degradation via kynurenine pathway (amino-acid degradation) in Pseudoalteromonas byunsanensis.
